Sulfur metabolism in Kosakonia radicincitans
Subsystem of 283686.18 (emmamglass/ProbioticsAndWomensHealth), a genome-scale metabolic model of Kosakonia radicincitans. It holds 8 reactions and 20 genes.
The model file names no subsystems; reactions are grouped by the subsystem or pathway that their identifiers have in BiGG, VMH, KEGG or MetaCyc, so a group may be only a fragment of its pathway.
Identifiers like kor:AWR26_16310 are KEGG genes, often of other species, which seem to stand in for this genome's matching genes.

1. alkanesulfonate, reduced-FMN:oxygen oxidoreductase, EC 1.14.14.5
   Alkanesulfonate + O2 + FMNH2 ⇌ H2O + FMN + Sulfite + RCHO  (cytosol)
   Genes: kor:AWR26_16310 or pam:PANA_1376 or krd:A3780_07925 or krd:A3780_00520 or ret:RHE_PB00125 or ret:RHE_PB00119

2. Sulfite Reductase (Ferredoxin), EC 1.8.7.1
   6 H+ + Sulfite + 6 Reducedferredoxin ⇌ 3 H2O + H2S + 6 Oxidizedferredoxin  (cytosol)
   Genes: ppn:Palpr_1617

3. thiosulfate:cyanide sulfurtranserase, EC 2.8.1.1
   HCN + H2S2O3 ⇌ Thiocyanate + H+ + Sulfite  (cytosol)
   Genes: frf:LO80_06760 or krd:A3780_17175 or krd:A3780_23075

4. Phosphoadenylyl-Sulfate Reductase (Thioredoxin), EC 1.8.4.8
   3-phosphoadenylylsulfate + trdrd ⇌ Adenosine 3-5-bisphosphate + H+ + Sulfite + trdox  (cytosol)
   Genes: krd:A3780_03440

5. Sulfite oxidase, EC 1.8.3.1
   H2O + O2 + Sulfite → H2O2 + Sulfate + H+  (cytosol)
   Genes: strf:ASR50_02595

6. dimethyl sulfide:menaquinone oxidoreductase, EC 1.8.5.3
   Methyl sulfide + H2O + mql7 ⇌ DMSO + Menaquinol  (cytosol)
   Genes: sted:SPTER_05980 or krd:A3780_10325 or ccv:CCV52592_2106 or slq:M495_07995 or lri:NCTC12151_02829 or vfm:VFMJ11_A0104

7. thiosulfate:6-decylubiquinone oxidoreductase, EC 1.8.5.2
   Decylubiquinone + 2 H2S2O3 ⇌ Decylubiquinol + Tetrathionate  (cytosol)
   Genes: clg:Calag_1231

8. 3'-Phospho-5'-Adenylyl Sulfate 3'-Phosphohydrolase, EC 3.1.3.7
   H2O + 3-phosphoadenylylsulfate → Phosphate + APS  (cytosol)
   Genes: krd:A3780_01055

Genes: kor:AWR26_16310, pam:PANA_1376, krd:A3780_07925, krd:A3780_00520, ret:RHE_PB00125, ret:RHE_PB00119, ppn:Palpr_1617, sted:SPTER_05980, krd:A3780_10325, ccv:CCV52592_2106, slq:M495_07995, lri:NCTC12151_02829, vfm:VFMJ11_A0104, frf:LO80_06760, krd:A3780_17175, krd:A3780_23075, clg:Calag_1231, krd:A3780_03440, krd:A3780_01055, strf:ASR50_02595